L-alanine degradation via transaminase pathway in Absidia repens

Class: Amino-acid degradation. Proteins placed by automatic annotation (unreviewed entries).

Other members. Genes: BCR42DRAFT_465439 (A0A1X2IJ21), BCR42DRAFT_403527 (A0A1X2IZG9), BCR42DRAFT_401340 (A0A1X2J2B9)
